Fatty acid biosynthesis in Thorsellia anophelis DSM 18579

Class: Lipid metabolism. Proteins placed by automatic annotation (unreviewed entries).

Member: enoyl-[acyl-carrier-protein] reductase (NADH) (EC 1.3.1.9). Genes: SAMN02583745_01667 (A0A1I0CLH1)
  a 2,3-saturated acyl-[ACP] + NAD(+) = a (2E)-enoyl-[ACP] + NADH + H(+) [RHEA:10240]
Member: beta-ketoacyl-[acyl-carrier-protein] synthase III (EC 2.3.1.180). Genes: fabH (SAMN02583745_02254, A0A1I0E6N0)
  malonyl-[ACP] + acetyl-CoA + H(+) = 3-oxobutanoyl-[ACP] + CO2 + CoA [RHEA:12080]
Member: 3-hydroxyacyl-[acyl-carrier-protein] dehydratase (EC 4.2.1.59); trans-2-decenoyl-[acyl-carrier-protein] isomerase (EC 5.3.3.14). Genes: fabA (SAMN02583745_00093, A0A1H9Y6U6)
  a (3R)-hydroxyacyl-[ACP] = a (2E)-enoyl-[ACP] + H2O [RHEA:13097]
  (3R)-hydroxydecanoyl-[ACP] = (2E)-decenoyl-[ACP] + H2O [RHEA:41860]
  (2E)-decenoyl-[ACP] = (3Z)-decenoyl-[ACP] [RHEA:23568]
Member: 3-oxoacyl-[acyl-carrier-protein] reductase (EC 1.1.1.100). Genes: SAMN02583745_02256 (A0A1I0E5N7)
  a (3R)-hydroxyacyl-[ACP] + NADP(+) = a 3-oxoacyl-[ACP] + NADPH + H(+) [RHEA:17397]
Member: beta-ketoacyl-[acyl-carrier-protein] synthase I (EC 2.3.1.41). Genes: SAMN02583745_01648 (A0A1I0CK89)
  a fatty acyl-[ACP] + malonyl-[ACP] + H(+) = a 3-oxoacyl-[ACP] + holo-[ACP] + CO2 [RHEA:22836]
  (3Z)-decenoyl-[ACP] + malonyl-[ACP] + H(+) = 3-oxo-(5Z)-dodecenoyl-[ACP] + holo-[ACP] + CO2 [RHEA:54940]
Member: beta-ketoacyl-[acyl-carrier-protein] synthase I (EC 2.3.1.41); beta-ketoacyl-[acyl-carrier-protein] synthase II (EC 2.3.1.179). Genes: SAMN02583745_02258 (A0A1I0E7W4)
  a fatty acyl-[ACP] + malonyl-[ACP] + H(+) = a 3-oxoacyl-[ACP] + holo-[ACP] + CO2 [RHEA:22836]
  (9Z)-hexadecenoyl-[ACP] + malonyl-[ACP] + H(+) = 3-oxo-(11Z)-octadecenoyl-[ACP] + holo-[ACP] + CO2 [RHEA:55040]
Member: [acyl-carrier-protein] S-malonyltransferase (EC 2.3.1.39). Genes: SAMN02583745_02255 (A0A1I0E7B8)
  holo-[ACP] + malonyl-CoA = malonyl-[ACP] + CoA [RHEA:41792]
Other members. Genes: SAMN02583745_00939 (A0A1I0AFS9), acpP (SAMN02583745_02257, A0A1I0E6C0)
